Murein Recycling in Dictyoglomus thermophilum H 6 12 H 6 12 ATCC 35947
Subsystem of EMBL GEMs Dictyoglomus thermophilum H 6 12 H 6 12 ATCC 35947, a genome-scale metabolic model of Dictyoglomus thermophilum H 6 12 H 6 12 ATCC 35947. It holds 4 reactions and 4 genes.
The model file names no subsystems; reactions are grouped by the subsystem or pathway that their identifiers have in BiGG, VMH, KEGG or MetaCyc, so a group may be only a fragment of its pathway.

1. Murein L,D-endopeptidase (murein5px3p) (periplasm) (MLDEP2pp)
   H2O + Two disacharide linked murein units, pentapeptide corsslinked tripeptide (A2pm->A2pm) (middle of chain) -> Two linked disacharide pentapeptide and tripeptide murein units (uncrosslinked, middle of chain)  (periplasm)
   Genes: WP_012547384.1 or WP_012547470.1 or WP_012548361.1 or WP_081428030.1

2. Murein lytic transglycosylase (murein4p3p) (periplasm) (MLTGY2pp)
   Two linked disacharide tetrapeptide and tripeptide murein units (uncrosslinked, middle of chain) -> N-Acetyl-D-glucosamine(anhydrous)N-Acetylmuramyl-tripeptide + N-Acetyl-D-glucosamine(anhydrous)N-Acetylmuramyl-tetrapeptide  (periplasm)

3. N-Acetyl-D-glucosamine(anhydrous)N-Acetylmuramyl-tripeptide amidase (periplasm) (AGM3PApp)
   N-Acetyl-D-glucosamine(anhydrous)N-Acetylmuramyl-tripeptide + H2O -> L-alanine-D-glutamate-meso-2,6-diaminoheptanedioate + N-Acetyl-D-glucosamine(anhydrous)N-Acetylmuramic acid  (periplasm)

4. N-Acetyl-D-glucosamine(anhydrous)N-Acetylmuramyl-tetrapeptide amidase (periplasm) (AGM4PApp)
   N-Acetyl-D-glucosamine(anhydrous)N-Acetylmuramyl-tetrapeptide + H2O -> L-alanine-D-glutamate-meso-2,6-diaminoheptanedioate-D-alanine + N-Acetyl-D-glucosamine(anhydrous)N-Acetylmuramic acid  (periplasm)